Organism: Oricola cellulosilytica. Proteins placed by automatic annotation (unreviewed entries).

Sub-pathway: succinyl-CoA from propanoyl-CoA
Step 1 of 3: propionyl-CoA carboxylase (EC 6.4.1.3). Genes: E0D97_05055 (A0A4V2MNV8)
  propanoyl-CoA + hydrogencarbonate + ATP = (S)-methylmalonyl-CoA + ADP + phosphate + H(+) [RHEA:23720]

Pathway: propanoyl-CoA degradation (metabolic intermediate metabolism) in Oricola cellulosilytica.
